A KEGG organism pathway
Organism: Buchnera aphidicola F009 (Myzus persicae) (Prokaryotes > Bacteria > Enterobacteria > Buchnera)
The steps and any description are KEGG's general ones. This genome's genes are matched to them by orthology.

Reactions:
  UDP-N-acetyl-alpha-D-glucosamine => UDP-N-acetyl-3-(1-carboxyvinyl)-D-glucosamine. Phosphoenolpyruvate + UDP-N-acetyl-alpha-D-glucosamine <=> UDP-N-acetyl-3-(1-carboxyvinyl)-D-glucosamine + Orthophosphate (R00660, EC 2.5.1.7). Catalysed by UDP-N-acetylglucosamine 1-carboxyvinyltransferase: mura (BUMPF009_CDS00211).
  UDP-N-acetyl-3-(1-carboxyvinyl)-D-glucosamine => UDP-N-acetylmuramate. UDP-N-acetylmuramate + NAD+ <=> UDP-N-acetyl-3-(1-carboxyvinyl)-D-glucosamine + NADH + H+ (R03191, EC 1.3.1.98). Catalysed by UDP-N-acetylmuramate dehydrogenase: murb (BUMPF009_CDS00545).
  UDP-N-acetylmuramate => UDP-N-acetylmuramoyl-L-alanine. ATP + UDP-N-acetylmuramate + L-Alanine <=> ADP + Orthophosphate + UDP-N-acetylmuramoyl-L-alanine (R03193, EC 6.3.2.8). Catalysed by UDP-N-acetylmuramate--alanine ligase: murc (BUMPF009_CDS00379).
  UDP-N-acetylmuramoyl-L-alanine => UDP-N-acetylmuramoyl-L-alanyl-D-glutamate. ATP + UDP-N-acetylmuramoyl-L-alanine + D-Glutamate <=> ADP + Orthophosphate + UDP-N-acetylmuramoyl-L-alanyl-D-glutamate (R02783, EC 6.3.2.9). Catalysed by UDP-N-acetylmuramoylalanine--D-glutamate ligase: murd (BUMPF009_CDS00376).
  UDP-N-acetylmuramoyl-L-alanyl-gamma-D-glutamyl-L-lysine + D-Alanyl-D-alanine => UDPMurNAc(oyl-L-Ala-D-gamma-Glu-L-Lys-D-Ala-D-Ala). ATP + UDP-N-acetylmuramoyl-L-alanyl-gamma-D-glutamyl-L-lysine + D-Alanyl-D-alanine <=> ADP + Orthophosphate + UDPMurNAc(oyl-L-Ala-D-gamma-Glu-L-Lys-D-Ala-D-Ala) (R04573, EC 6.3.2.10). Catalysed by UDP-N-acetylmuramoyl-tripeptide--D-alanyl-D-alanine ligase: murf (BUMPF009_CDS00374).
  UDPMurNAc(oyl-L-Ala-D-gamma-Glu-L-Lys-D-Ala-D-Ala) + di-trans,poly-cis-Undecaprenyl phosphate => MurAc(oyl-L-Ala-D-gamma-Glu-L-Lys-D-Ala-D-Ala)-diphospho-undecaprenol. UDPMurNAc(oyl-L-Ala-D-gamma-Glu-L-Lys-D-Ala-D-Ala) + di-trans,poly-cis-Undecaprenyl phosphate <=> UMP + MurAc(oyl-L-Ala-D-gamma-Glu-L-Lys-D-Ala-D-Ala)-diphospho-undecaprenol (R05629, EC 2.7.8.13). Catalysed by phospho-N-acetylmuramoyl-pentapeptide-transferase: mray (BUMPF009_CDS00375).
  MurAc(oyl-L-Ala-D-gamma-Glu-L-Lys-D-Ala-D-Ala)-diphospho-undecaprenol => Undecaprenyl-diphospho-N-acetylmuramoyl-(N-acetylglucosamine)-L-alanyl-gamma-D-glutamyl-L-lysyl-D-alanyl-D-alanine. MurAc(oyl-L-Ala-D-gamma-Glu-L-Lys-D-Ala-D-Ala)-diphospho-undecaprenol + UDP-N-acetyl-alpha-D-glucosamine <=> Undecaprenyl-diphospho-N-acetylmuramoyl-(N-acetylglucosamine)-L-alanyl-gamma-D-glutamyl-L-lysyl-D-alanyl-D-alanine + UDP (R05662, EC 2.4.1.227). Catalysed by UDP-N-acetylglucosamine--N-acetylmuramyl-(pentapeptide) pyrophosphoryl-undecaprenol N-acetylglucosamine transferase: murg (BUMPF009_CDS00378).
  UDP-N-acetylmuramoyl-L-alanyl-D-glutamate => UDP-N-acetylmuramoyl-L-alanyl-gamma-D-glutamyl-meso-2,6-diaminopimelate. ATP + UDP-N-acetylmuramoyl-L-alanyl-D-glutamate + meso-2,6-Diaminoheptanedioate <=> ADP + Orthophosphate + UDP-N-acetylmuramoyl-L-alanyl-gamma-D-glutamyl-meso-2,6-diaminopimelate (R02788, EC 6.3.2.13). Catalysed by UDP-N-acetylmuramoyl-L-alanyl-D-glutamate--2,6-diaminopimelate ligase: mure (BUMPF009_CDS00373).
  UDP-N-acetylmuramoyl-L-alanyl-gamma-D-glutamyl-meso-2,6-diaminopimelate + D-Alanyl-D-alanine => UDP-N-acetylmuramoyl-L-alanyl-D-glutamyl-6-carboxy-L-lysyl-D-alanyl-D-alanine. ATP + UDP-N-acetylmuramoyl-L-alanyl-gamma-D-glutamyl-meso-2,6-diaminopimelate + D-Alanyl-D-alanine <=> ADP + Orthophosphate + UDP-N-acetylmuramoyl-L-alanyl-D-glutamyl-6-carboxy-L-lysyl-D-alanyl-D-alanine (R04617, EC 6.3.2.10). Catalysed by UDP-N-acetylmuramoyl-tripeptide--D-alanyl-D-alanine ligase: murf.
  UDP-N-acetylmuramoyl-L-alanyl-D-glutamyl-6-carboxy-L-lysyl-D-alanyl-D-alanine + di-trans,poly-cis-Undecaprenyl phosphate => Undecaprenyl-diphospho-N-acetylmuramoyl-L-alanyl-D-glutamyl-meso-2,6-diaminopimeloyl-D-alanyl-D-alanine. UDP-N-acetylmuramoyl-L-alanyl-D-glutamyl-6-carboxy-L-lysyl-D-alanyl-D-alanine + di-trans,poly-cis-Undecaprenyl phosphate <=> UMP + Undecaprenyl-diphospho-N-acetylmuramoyl-L-alanyl-D-glutamyl-meso-2,6-diaminopimeloyl-D-alanyl-D-alanine (R05630, EC 2.7.8.13). Catalysed by phospho-N-acetylmuramoyl-pentapeptide-transferase: mray.
  Undecaprenyl-diphospho-N-acetylmuramoyl-L-alanyl-D-glutamyl-meso-2,6-diaminopimeloyl-D-alanyl-D-alanine => Undecaprenyl-diphospho-N-acetylmuramoyl-(N-acetylglucosamine)-L-alanyl-D-glutamyl-meso-2,6-diaminopimeloyl-D-alanyl-D-alanine. Undecaprenyl-diphospho-N-acetylmuramoyl-L-alanyl-D-glutamyl-meso-2,6-diaminopimeloyl-D-alanyl-D-alanine + UDP-N-acetyl-alpha-D-glucosamine <=> Undecaprenyl-diphospho-N-acetylmuramoyl-(N-acetylglucosamine)-L-alanyl-D-glutamyl-meso-2,6-diaminopimeloyl-D-alanyl-D-alanine + UDP (R05032, EC 2.4.1.227). Catalysed by UDP-N-acetylglucosamine--N-acetylmuramyl-(pentapeptide) pyrophosphoryl-undecaprenol N-acetylglucosamine transferase: murg.
  UDP-N-acetyl-3-(1-carboxyvinyl)-D-glucosamine => UDP-N-acetylmuramate. UDP-N-acetylmuramate + NADP+ <=> UDP-N-acetyl-3-(1-carboxyvinyl)-D-glucosamine + NADPH + H+ (R03192, EC 1.3.1.98). Catalysed by UDP-N-acetylmuramate dehydrogenase: murb.
  D-Alanine <=> D-Alanyl-D-alanine. ATP + 2 D-Alanine <=> ADP + Orthophosphate + D-Alanyl-D-alanine (R01150, EC 6.3.2.4). Catalysed by D-alanine-D-alanine ligase: ddlb (BUMPF009_CDS00380).
  trans,trans-Farnesyl diphosphate => di-trans,poly-cis-Undecaprenyl diphosphate. trans,trans-Farnesyl diphosphate + 8 Isopentenyl diphosphate <=> di-trans,poly-cis-Undecaprenyl diphosphate + 8 Diphosphate (R06447, EC 2.5.1.31). Catalysed by undecaprenyl diphosphate synthase: upps (BUMPF009_CDS00358).
  di-trans,poly-cis-Undecaprenyl diphosphate => di-trans,poly-cis-Undecaprenyl phosphate. di-trans,poly-cis-Undecaprenyl diphosphate + H2O <=> di-trans,poly-cis-Undecaprenyl phosphate + Orthophosphate (R05627, EC 3.6.1.27). Catalysed by undecaprenyl-diphosphatase: baca (BUMPF009_CDS00528).

Other genes on the map:
  ftsi (BUMPF009_CDS00372): Ftsi [K03587; EC 3.4.16.4]
  ftsw (BUMPF009_CDS00377): peptidoglycan glycosyltransferase [K03588; EC 2.4.99.28]

This pathway is Peptidoglycan biosynthesis - Buchnera aphidicola F009 (Myzus persicae).
KEGG pathway bapf00550
Class: Metabolism > Glycan biosynthesis and metabolism
